Pathway: Arginine biosynthesis - Python bivittatus (Burmese python)
KEGG pathway pbi00220
Organism: Python bivittatus (Burmese python) (Eukaryotes > Animals > Reptiles > Squamata)
Projected from a reference pathway through KEGG orthologs, so not all of it need apply to this organism.
Class: Metabolism > Amino acid metabolism

## Urea cycle (module M00029, complete in this genome)
1) Ammonia => Carbamoyl phosphate. 2 ATP + Ammonia + CO2 + H2O <=> 2 ADP + Orthophosphate + Carbamoyl phosphate (R00149, EC 6.3.4.16). Catalysed by carbamoyl-phosphate synthase (ammonia): CPS1 (103061484).
2) Carbamoyl phosphate + L-Ornithine => L-Citrulline. Carbamoyl phosphate + L-Ornithine <=> Orthophosphate + L-Citrulline (R01398, EC 2.1.3.3). Catalysed by ornithine carbamoyltransferase: OTC (103053385).
3) L-Citrulline + L-Aspartate => N-(L-Arginino)succinate. ATP + L-Citrulline + L-Aspartate <=> AMP + Diphosphate + N-(L-Arginino)succinate (R01954, EC 6.3.4.5). Catalysed by argininosuccinate synthase: ASS1 (103058545).
4) N-(L-Arginino)succinate => L-Arginine + Fumarate. N-(L-Arginino)succinate <=> Fumarate + L-Arginine (R01086, EC 4.3.2.1). Catalysed by argininosuccinate lyase: ASL (103063656).
5) L-Arginine => L-Ornithine + Urea. L-Arginine + H2O <=> L-Ornithine + Urea (R00551, EC 3.5.3.1). Catalysed by arginase: ARG2 (103060339), ARG1 (103063558).

## Ornithine-ammonia cycle (module M00978, partly present)
1) Ammonia => L-Glutamine. ATP + L-Glutamate + Ammonia <=> ADP + Orthophosphate + L-Glutamine (R00253, EC 6.3.1.2). Catalysed by glutamine synthetase: GLUL (103052634), 103058433.
2) L-Glutamine => Carbamoyl phosphate. 2 ATP + L-Glutamine + HCO3- + H2O <=> 2 ADP + Orthophosphate + L-Glutamate + Carbamoyl phosphate (R00575, EC 6.3.5.5). Catalysed by carbamoyl-phosphate synthase / aspartate carbamoyltransferase / dihydroorotase: CAD (103060670).
3) Carbamoyl phosphate => L-Citrulline. Reaction R01398 (OTC), as in step 2 of module M00029.
4) L-Citrulline => N-(L-Arginino)succinate. Reaction R01954 (ASS1), as in step 3 of module M00029.
5) N-(L-Arginino)succinate => L-Arginine. Reaction R01086 (ASL), as in step 4 of module M00029.
6) L-Arginine => CO2 + Ammonia. Reaction R13308. No gene is listed for this step.

## Further reactions
- N-Acetylornithine => L-Ornithine. N-Acetylornithine + H2O <=> Acetate + L-Ornithine (R00669, EC 3.5.1.14). Catalysed by aminoacylase: ACY1 (103050622).
- L-Glutamate <=> Ammonia. L-Glutamate + NAD+ + H2O <=> 2-Oxoglutarate + Ammonia + NADH + H+ (R00243, EC 1.4.1.3). Catalysed by glutamate dehydrogenase (NAD(P)+): GLUD1 (103048735), 103064736.
- L-Glutamate <=> Ammonia. L-Glutamate + NADP+ + H2O <=> 2-Oxoglutarate + Ammonia + NADPH + H+ (R00248, EC 1.4.1.3). Catalysed by glutamate dehydrogenase (NAD(P)+): GLUD1, 103064736.
- L-Arginine <=> L-Citrulline. 2 L-Arginine + 4 Oxygen + 3 NADPH + 3 H+ <=> 2 Nitric oxide + 2 L-Citrulline + 3 NADP+ + 4 H2O (R00557, EC 1.14.13.39). Catalysed by nitric-oxide synthase, brain: NOS1 (103052972); nitric-oxide synthase, inducible: NOS2 (103051066); nitric-oxide synthase, endothelial: NOS3 (103065136).
- L-Glutamine => Ammonia. L-Glutamine + H2O <=> L-Glutamate + Ammonia (R00256, EC 3.5.1.2, 6.3.5.5). Catalysed by glutaminase: GLS2 (103050380), GLS (103060494); carbamoyl-phosphate synthase / aspartate carbamoyltransferase / dihydroorotase: CAD.
- 2-Oxoglutarate => L-Glutamate. L-Alanine + 2-Oxoglutarate <=> Pyruvate + L-Glutamate (R00258, EC 2.6.1.2). Catalysed by alanine transaminase: GPT (103053092), GPT2 (103065601).
- 2-Oxoglutarate => L-Glutamate. L-Aspartate + 2-Oxoglutarate <=> Oxaloacetate + L-Glutamate (R00355, EC 2.6.1.1). Catalysed by aspartate aminotransferase, cytoplasmic: GOT1 (103056766), GOT1L1 (103063653); aspartate aminotransferase, mitochondrial: GOT2 (103065920).

## Modules complete in this genome
- Urea cycle (M00029)
- Arginine biosynthesis, ornithine => arginine (M00844)
